glycerol degradation I

Organism: Cannabis sativa Purple Kush
Source: Csativa_pkCyc enzyme list, placed on PMN pathways by enzyme name (computationally predicted pathway/genome database)

Identifier: PWY-4261
Pathway class: Glycerol Degradation
Linked pathways: glycerone phosphate -> gluconeogenesis I -> Glycolysis
Evidence in the reference record: experimental

Summary (from the reference record of this pathway):
In higher plants, the primary seed storage reserve is triacylglycerol. During seed germination, triacylglycerol is broken down to fatty acids and glycerol. Fatty acids are converted to sucrose via glyoxylate cycle to support seedling growth. Radio tracer experiments have also demonstrated that glycerol can be converted to sucrose as well. The contribution of carbon stored as glycerol is relatively small, being estimated of 5% of the total carbon. Two possible routes of glycerol catabolism have been proposed. In the first pathway, glycerol is phosphorylated to glycerol-3-phosphate by glycerol kinase, and then converted to dihydroxyacetone phosphate by glycerol-3-phosphate dehydrogenase. In the second pathway, glycerol is coverted to dihydroxyacetone by NAD-dependent glycerol dehydrogenase, and then phosphorylated to dihydroxyacetone phosphate by dihydroxyacetone kinase. The assertion of the first pathway, not the second pathway, in plants is supported by the following evidence: glycerol kinase and glycerol-3-phosphate dehydrogenase activities are detected in germinating seeds, whereas NAD-dependent glycerol dehydrogenase activity is not; the highest expression of the glycerol kinase and the FAD-dependent glycerol-3-phosphate dehydrogenase genes are detected during seed germination; the glycerol kinase mutant, gli1, of Arabidopsis is disrupted in glycerol catabolism and accumulates glycerol. It is worth noting that, in addition to the mitochondrial FAD-dependent glycerol-3-phosphate dehydrogenase, plants also have cytosolic and plastidial NAD-dependent glycerol-3-phosphate dehydrogenase that can convert glycerol-3-phosphate to dihydroxyacetone phosphate. But the NAD-dependent glycerol-3-phosphate dehydrogenase is unlikely to be involved in glycerol degradation since the equilibrium constant favors the synthesis of glycerol-3-phosphate. The product of glycerol degradation, dihydroxyacetone phosphate, can be converted to sugars via gluconeogenesis.

Reactions in order:
1. glycerol [out] => glycerol [in] (TRANS-RXN-131; location: inner membrane (sensu Gram-negative Bacteria))
   no enzyme is linked to this step in the database
2. glycerol + ATP => H+ + sn-glycerol 3-phosphate + ADP (EC 2.7.1.30; GLYCEROL-KIN-RXN)
   enzyme: glycerol kinase, encoded by PK18542.1
3. an electron-transfer quinone + sn-glycerol 3-phosphate [in] => an electron-transfer quinol + glycerone phosphate [in] (EC 1.1.5.3; RXN-15745; location: inner membrane (sensu Gram-negative Bacteria))
   no enzyme is linked to this step in the database

Genes (1): PK18542.1
